L-arginine degradation via ADI pathway in Litoreibacter arenae DSM 19593

Class: Amino-acid degradation. Proteins placed by automatic annotation (unreviewed entries).

Sub-pathway: carbamoyl phosphate from L-arginine
Step 1 of 2: arginine deiminase (EC 3.5.3.6). Genes: arcA (thalar_02465, S9QA37)
  L-arginine + H2O = L-citrulline + NH4(+) [RHEA:19597]
